Pectin degradation in Marinifilum breve

Class: Glycan metabolism. Proteins placed by automatic annotation (unreviewed entries).

Sub-pathway: 2-dehydro-3-deoxy-D-gluconate from pectin
Step 4 of 5: 5-dehydro-4-deoxy-D-glucuronate isomerase (EC 5.3.1.17). Genes: kduI (DF185_09590, A0A2V4A2Z6)
  5-dehydro-4-deoxy-D-glucuronate = 3-deoxy-D-glycero-2,5-hexodiulosonate [RHEA:23896]
